# Phosphotransferase system (PTS) - Paracoccus fistulariae
KEGG pathway pfis02060
Organism: Paracoccus fistulariae (Prokaryotes > Bacteria > Alphaproteobacteria > Paracoccus)
The steps and any description are KEGG's general ones. This genome's genes are matched to them by orthology.
Only part of this genome's gene assignments is listed here.
Class: Environmental Information Processing > Membrane transport

[Interactions and regulation (reference wiring, genes placed by orthology)]
JHX87_15220 [ptsH] activates JHX87_15215 [manXa] by phosphorylation.
JHX87_15215 [manXa] is linked to D-Mannose 6-phosphate (relation type not given).
D-Mannose is linked to JHX87_15215 [manXa] (relation type not given).
Nitrogen is linked to ptsN (relation type not given).

[Genes]
JHX87_15220: HPr family phosphocarrier protein [K02784]
JHX87_15215: PTS fructose transporter subunit IIA [K02793; EC 2.7.1.191]
ptsN (JHX87_13780): PTS IIA-like nitrogen regulatory protein PtsN [K02806; EC 2.7.1.-]
ptsP (JHX87_07595): phosphoenolpyruvate--protein phosphotransferase [K08484; EC 2.7.3.9]
